Organism: Cochleicola gelatinilyticus. Proteins placed by automatic annotation (unreviewed entries).

Sub-pathway: IMP from 5-formamido-1-(5-phospho-D-ribosyl)imidazole-4-carboxamide
Step 1 of 1: IMP cyclohydrolase (EC 3.5.4.10); phosphoribosylaminoimidazolecarboxamide formyltransferase (EC 2.1.2.3). Genes: purH (ULVI_03365, A0A167ILM4)
  IMP + H2O = 5-formamido-1-(5-phospho-D-ribosyl)imidazole-4-carboxamide [RHEA:18445]
  (6R)-10-formyltetrahydrofolate + 5-amino-1-(5-phospho-beta-D-ribosyl)imidazole-4-carboxamide = 5-formamido-1-(5-phospho-D-ribosyl)imidazole-4-carboxamide + (6S)-5,6,7,8-tetrahydrofolate [RHEA:22192]

Sub-pathway: N(1)-(5-phospho-D-ribosyl)glycinamide from 5-phospho-alpha-D-ribose 1-diphosphate
Step 2 of 2: phosphoribosylamine--glycine ligase (EC 6.3.4.13). Genes: purD (ULVI_05620, A0A167JG09)
  5-phospho-beta-D-ribosylamine + glycine + ATP = N(1)-(5-phospho-beta-D-ribosyl)glycinamide + ADP + phosphate + H(+) [RHEA:17453]

Sub-pathway: N(2)-formyl-N(1)-(5-phospho-D-ribosyl)glycinamide from N(1)-(5-phospho-D-ribosyl)glycinamide (10-formyl THF route)
Step 1 of 1: phosphoribosylglycinamide formyltransferase 1 (EC 2.1.2.2). Genes: purN (ULVI_06165, A0A167J475)
  N(1)-(5-phospho-beta-D-ribosyl)glycinamide + (6R)-10-formyltetrahydrofolate = N(2)-formyl-N(1)-(5-phospho-beta-D-ribosyl)glycinamide + (6S)-5,6,7,8-tetrahydrofolate + H(+) [RHEA:15053]

Sub-pathway: 5-amino-1-(5-phospho-D-ribosyl)imidazole from N(2)-formyl-N(1)-(5-phospho-D-ribosyl)glycinamide
Step 1 of 2: phosphoribosylformylglycinamidine synthase (EC 6.3.5.3). Genes: purL (ULVI_12100, A0A167H4N4)
  N(2)-formyl-N(1)-(5-phospho-beta-D-ribosyl)glycinamide + L-glutamine + ATP + H2O = 2-formamido-N(1)-(5-O-phospho-beta-D-ribosyl)acetamidine + L-glutamate + ADP + phosphate + H(+) [RHEA:17129]
Step 2 of 2: phosphoribosylformylglycinamidine cyclo-ligase (EC 6.3.3.1). Genes: ULVI_15185 (A0A167ERQ7)
  2-formamido-N(1)-(5-O-phospho-beta-D-ribosyl)acetamidine + ATP = 5-amino-1-(5-phospho-beta-D-ribosyl)imidazole + ADP + phosphate + H(+) [RHEA:23032]

Sub-pathway: 5-amino-1-(5-phospho-D-ribosyl)imidazole-4-carboxylate from 5-amino-1-(5-phospho-D-ribosyl)imidazole (N5-CAIR route)
Step 1 of 2: 5-(carboxyamino)imidazole ribonucleotide synthase (EC 6.3.4.18). Genes: purK (ULVI_02435, A0A167IGM2)
  5-amino-1-(5-phospho-beta-D-ribosyl)imidazole + hydrogencarbonate + ATP = 5-carboxyamino-1-(5-phospho-D-ribosyl)imidazole + ADP + phosphate + 2 H(+) [RHEA:19317]
Step 2 of 2: 5-(carboxyamino)imidazole ribonucleotide mutase (EC 5.4.99.18). Genes: purE (ULVI_02440, A0A167IGM8)
  5-carboxyamino-1-(5-phospho-D-ribosyl)imidazole + H(+) = 5-amino-1-(5-phospho-D-ribosyl)imidazole-4-carboxylate [RHEA:13193]

Sub-pathway: 5-amino-1-(5-phospho-D-ribosyl)imidazole-4-carboxamide from 5-amino-1-(5-phospho-D-ribosyl)imidazole-4-carboxylate
Step 1 of 2: phosphoribosylaminoimidazolesuccinocarboxamide synthase (EC 6.3.2.6). Genes: purC (ULVI_12430, A0A167G7Q5)
  5-amino-1-(5-phospho-D-ribosyl)imidazole-4-carboxylate + L-aspartate + ATP = (2S)-2-[5-amino-1-(5-phospho-beta-D-ribosyl)imidazole-4-carboxamido]succinate + ADP + phosphate + 2 H(+) [RHEA:22628]
Step 2 of 2: adenylosuccinate lyase (EC 4.3.2.2). Genes: ULVI_09875 (A0A167HR80)
  (2S)-2-[5-amino-1-(5-phospho-beta-D-ribosyl)imidazole-4-carboxamido]succinate = 5-amino-1-(5-phospho-beta-D-ribosyl)imidazole-4-carboxamide + fumarate [RHEA:23920]
  N(6)-(1,2-dicarboxyethyl)-AMP = fumarate + AMP [RHEA:16853]

Pathway: IMP biosynthesis via de novo pathway (purine metabolism) in Cochleicola gelatinilyticus.
